# Predicted complex ELAC2-HSD17B10-SLC35B3-TRMT10C
Organism: Homo sapiens
Complex Portal accession: CPX-11915

Components:
TRMT10C (tRNA methyltransferase 10 homolog C, UniProt Q7L0Y3)
HSD17B10 (3-hydroxyacyl-CoA dehydrogenase type-2, UniProt Q99714)
ELAC2 (Zinc phosphodiesterase ELAC protein 2, UniProt Q9BQ52)
SLC35B3 (Adenosine 3'-phospho 5'-phosphosulfate transporter 2, UniProt Q9H1N7)

hu.MAP: huMAP3_06761.1
Evidence: machine learning method evidence used in automatic assertion (ECO:0008004)